5-phospho-alpha-D-ribose 1-diphosphate biosynthesis in Sphingobium psychrophilum

Class: Metabolic intermediate biosynthesis. Proteins placed by automatic annotation (unreviewed entries).

Sub-pathway: 5-phospho-alpha-D-ribose 1-diphosphate from D-ribose 5-phosphate (route I)
Step 1 of 1: ribose-phosphate diphosphokinase (EC 2.7.6.1). Genes: prs (HHL08_10005, A0A7X9ZRZ6)
  D-ribose 5-phosphate + ATP = 5-phospho-alpha-D-ribose 1-diphosphate + AMP + H(+) [RHEA:15609]
